# Glycoside Hydrolase family GH161

CAZy family.
Mechanism: Inverting e
Clan: GH-Q
3D Structure Status: ( α / α ) 6 barrel (inferred)
Catalytic Nucleophile/Base: phosphate
Catalytic Proton Donor: Asp (inferred)
Note: Family created after Kuhaudomlarp et al. J. Biol. Chem. (2019) [PMID=30819804] who have shown that the Paenibacillus polymyxa ATCC 842 and Thermosipho africanus TCF52B enzymes are b-1,3-glucan phosphorylases, distantly related to GH149. Hence this family integrates the clan GH-Q with family GH94 and GH149.

Activities (name, then the residues and bonds around the reacting bond, then the reactant):
EC 2.4.1.97: b-1,3-glucan phosphorylase [bDGlcp 1,3 bDGlcp 1,3 bDGlcp aPi
Characterized enzymes:
β-1,3-glucan phosphorylase (PapP; PPT_RS012146), EC 2.4.1.97 - Paenibacillus polymyxa ATCC 842; GenBank WP_019688419.1; UniProt A0A378Y2K9
β-1,3-glucan phosphorylase (GH161A; MH0161_GL0045823), EC 2.4.1.97 - Roseburia hominis; GenBank YBX84868.1; PDB 9GY9, 9H8V, 9QQK, 9SR2
β-1,3-glucan phosphorylase (TaCDP; TaβGP; THA_1941), EC 2.4.1.97 - Thermosipho africanus TCF52B; GenBank ACJ76363.1; UniProt B7IED6
1,3-β-glucan phosphorylase (OdBGP), EC 2.4.1.97 - Ochromonas danica NIES-2142; GenBank BAU78234.1; UniProt A0A146IWE2
β-1,3-glucan phosphorylase (GH161B; MH0126_GL0061342), EC 2.4.1.97 - human gut metagenome; GenBank YBX84869.1
β-1,3-glucan phosphorylase (GH161C; MH0415_GL0128726)), EC 2.4.1.97 - human gut metagenome; GenBank YBX84870.1